Phospholipid metabolism in Candidatus Enterovibrio altilux

Class: Lipid metabolism. Proteins placed by automatic annotation (unreviewed entries).

Member: phosphate acyltransferase (EC 2.3.1.274). Genes: plsX (BTN50_2082, A0A291BBW0)
  a fatty acyl-[ACP] + phosphate = an acyl phosphate + holo-[ACP] [RHEA:42292]
